Membrane bioenergetics in Micromonospora chersina DSM 44151
Subsystem of EMBL GEMs Micromonospora chersina DSM 44151, a genome-scale metabolic model of Micromonospora chersina DSM 44151. It holds 3 reactions and 2 genes.
The model file names no subsystems; reactions are grouped by the subsystem or pathway that their identifiers have in BiGG, VMH, KEGG or MetaCyc, so a group may be only a fragment of its pathway.

1. FMN reductase  NADPH dependent
   FMN + H+ + NADPH → NADP+ + Flavin mononucleotide reduced  (cytosol)

2. NADH dehydrogenase  Menaquinone 7  no proton
   H+ + NADH + Menaquinone 7 → NAD+ + Menaquinol 7  (cytosol)
   Genes: WP_091309123.1 or WP_091313843.1

3. Nitrate reductase
   2 H+ [cytosol] + Nitrate [cytosol] + Menaquinol 7 [cytosol] → H2O [cytosol] + Nitrite [cytosol] + 2 H+ [extracellular space] + Menaquinone 7 [cytosol]